Organism: Lapillicoccus jejuensis. Proteins placed by automatic annotation (unreviewed entries).

Sub-pathway: menaquinol from 1,4-dihydroxy-2-naphthoate
Step 1 of 2: 1,4-dihydroxy-2-naphthoate polyprenyltransferase (EC 2.5.1.74). Genes: menA (FB458_0744, A0A542DX68)
  an all-trans-polyprenyl diphosphate + 1,4-dihydroxy-2-naphthoate + H(+) = a 2-demethylmenaquinol + CO2 + diphosphate [RHEA:26478]
Step 2 of 2: demethylmenaquinone methyltransferase (EC 2.1.1.163). Genes: menG (FB458_0714, A0A542DX37)
  a 2-demethylmenaquinol + S-adenosyl-L-methionine = a menaquinol + S-adenosyl-L-homocysteine + H(+) [RHEA:42640]

Not placed at a step:
Member: o-succinylbenzoate synthase (EC 4.2.1.113). Genes: menC (FB458_0733, A0A542DX63)
  (1R,6R)-6-hydroxy-2-succinyl-cyclohexa-2,4-diene-1-carboxylate = 2-succinylbenzoate + H2O [RHEA:10196]
Member: 2-succinyl-5-enolpyruvyl-6-hydroxy-3-cyclohexene-1-carboxylic-acid synthase (EC 2.2.1.9). Genes: menD (FB458_0717, A0A542DX29)
  isochorismate + 2-oxoglutarate + H(+) = 5-enolpyruvoyl-6-hydroxy-2-succinyl-cyclohex-3-ene-1-carboxylate + CO2 [RHEA:25593]
Member: 1,4-dihydroxy-2-naphthoyl-CoA synthase (EC 4.1.3.36). Genes: menB (FB458_0735, A0A542DX51)
  2-succinylbenzoyl-CoA + H(+) = 1,4-dihydroxy-2-naphthoyl-CoA + H2O [RHEA:26562]

Pathway: menaquinone biosynthesis (quinol/quinone metabolism) in Lapillicoccus jejuensis.
